A KEGG organism pathway
Organism: Propionibacterium acidifaciens (Prokaryotes > Bacteria > Actinomycetota > Propionibacterium)
Derived from the reference map by orthology, which does not show that the pathway is active here.

[Reaction sequence 1 (genes listed for only part of it)]
1. CO2 + D-Ribulose 1,5-bisphosphate => 3-Phospho-D-glycerate. Reaction R00024. No gene is listed for this step.
2. 3-Phospho-D-glycerate => 3-Phospho-D-glyceroyl phosphate. ATP + 3-Phospho-D-glycerate <=> ADP + 3-Phospho-D-glyceroyl phosphate (R01512, EC 2.7.2.3). Catalysed by phosphoglycerate kinase: pgk (EGX94_10125).
3. 3-Phospho-D-glyceroyl phosphate => D-Glyceraldehyde 3-phosphate. D-Glyceraldehyde 3-phosphate + Orthophosphate + NAD+ <=> 3-Phospho-D-glyceroyl phosphate + NADH + H+ (R01061, EC 1.2.1.12). Catalysed by glyceraldehyde 3-phosphate dehydrogenase (phosphorylating): gap (EGX94_10120).
4. D-Glyceraldehyde 3-phosphate <=> Glycerone phosphate (R01015, EC 5.3.1.1). Catalysed by triosephosphate isomerase (TIM): EGX94_04615, EGX94_10130.
5. D-Glyceraldehyde 3-phosphate + Glycerone phosphate => D-Fructose 1,6-bisphosphate. D-Fructose 1,6-bisphosphate <=> Glycerone phosphate + D-Glyceraldehyde 3-phosphate (R01068, EC 4.1.2.13). Catalysed by fructose-bisphosphate aldolase, class I: EGX94_06395; fructose-bisphosphate aldolase, class II: EGX94_04620, EGX94_04900, EGX94_05430.
6. D-Fructose 1,6-bisphosphate => D-Fructose 6-phosphate. Reaction R00762. No gene is listed for this step.
7. D-Fructose 6-phosphate + D-Glyceraldehyde 3-phosphate <=> D-Erythrose 4-phosphate + D-Xylulose 5-phosphate (R01067, EC 2.2.1.1). Catalysed by transketolase: EGX94_03385, EGX94_09285, EGX94_09290.
8. D-Erythrose 4-phosphate + Glycerone phosphate => Sedoheptulose 1,7-bisphosphate. Sedoheptulose 1,7-bisphosphate <=> Glycerone phosphate + D-Erythrose 4-phosphate (R01829, EC 4.1.2.13). Catalysed by fructose-bisphosphate aldolase, class I: EGX94_06395; fructose-bisphosphate aldolase, class II: EGX94_04620, EGX94_04900, EGX94_05430.
9. From the product of step 7: D-Erythrose 4-phosphate + D-Fructose 6-phosphate => Sedoheptulose 7-phosphate + D-Glyceraldehyde 3-phosphate. Sedoheptulose 7-phosphate + D-Glyceraldehyde 3-phosphate <=> D-Erythrose 4-phosphate + D-Fructose 6-phosphate (R08575, EC 2.2.1.2). Catalysed by transaldolase: EGX94_01685, EGX94_12325.
10. From the product of step 8: Sedoheptulose 1,7-bisphosphate => Sedoheptulose 7-phosphate. Reaction R01845. No gene is listed for this step.
11. Sedoheptulose 7-phosphate + D-Glyceraldehyde 3-phosphate <=> D-Ribose 5-phosphate + D-Xylulose 5-phosphate (R01641, EC 2.2.1.1). Catalysed by transketolase: EGX94_03385, EGX94_09285, EGX94_09290.
12. D-Ribose 5-phosphate <=> D-Ribulose 5-phosphate (R01056, EC 5.3.1.6). Catalysed by ribose 5-phosphate isomerase B: EGX94_08870.
13. From the product of step 11: D-Xylulose 5-phosphate => D-Ribulose 5-phosphate. D-Ribulose 5-phosphate <=> D-Xylulose 5-phosphate (R01529, EC 5.1.3.1). Catalysed by ribulose-phosphate 3-epimerase: rpe (EGX94_12865).
14. D-Ribulose 5-phosphate => D-Ribulose 1,5-bisphosphate. Reaction R01523. No gene is listed for this step.

[Further reactions]
  Oxaloacetate => (S)-Malate. (S)-Malate + NAD+ <=> Oxaloacetate + NADH + H+ (R00342, EC 1.1.1.37). Catalysed by malate dehydrogenase: EGX94_10590.
  Pyruvate => Phosphoenolpyruvate. ATP + Pyruvate + Orthophosphate <=> AMP + Phosphoenolpyruvate + Diphosphate (R00206, EC 2.7.9.1). Catalysed by pyruvate, orthophosphate dikinase: EGX94_05200.

[Other genes on the map]
  rpiB (EGX94_06140): ribose 5-phosphate isomerase

The pathway described above: Carbon fixation in photosynthetic organisms - Propionibacterium acidifaciens
KEGG pathway pacd00710
Class: Metabolism > Energy metabolism
